Pathway: Monobactam biosynthesis - Stanieria cyanosphaera
KEGG pathway scs00261
Organism: Stanieria cyanosphaera (Prokaryotes > Bacteria > Cyanobacteriota > Stanieria)
Projected from a reference pathway through KEGG orthologs, so not all of it need apply to this organism.
Class: Metabolism > Biosynthesis of other secondary metabolites

Monobactams are beta-lactam antibiotics containing a monocyclic beta-lactam nucleus, which is structurally different from penicillin and cephalosporin core structures with another fused ring. This diagram shows biosynthesis of nocardicin A, a naturally occurring monobactam, via the pentapeptide formed by condensation of L-4-hydroxyphenylglycine (L-pHPG), L-arginine and L-serine. Other naturally occurring monobactams are also shown but the biosynthetic pathway is not yet fully characterized. Sulfazecin and other 3-aminomonobactamic acid derivatives are derived from serine or threonine, and tabtoxinine-beta-lactam is a phytotoxin. Aztreonam, a synthetic monobactam originally isolated as SQ 26,180 from Chromobacterium violaceum, is the first clinically used monobactam.

Reactions:
- L-Aspartate => 4-Phospho-L-aspartate. ATP + L-Aspartate <=> ADP + 4-Phospho-L-aspartate (R00480, EC 2.7.2.4). Catalysed by aspartate kinase: Sta7437_2397.
- Sulfate => Adenylyl sulfate. ATP + Sulfate <=> Diphosphate + Adenylyl sulfate (R00529, EC 2.7.7.4). Catalysed by sulfate adenylyltransferase: Sta7437_2110.
- Pyruvate + L-Aspartate 4-semialdehyde => (2S,4S)-4-Hydroxy-2,3,4,5-tetrahydrodipicolinate. L-Aspartate 4-semialdehyde + Pyruvate <=> (2S,4S)-4-Hydroxy-2,3,4,5-tetrahydrodipicolinate + H2O (R10147, EC 4.3.3.7). Catalysed by 4-hydroxy-tetrahydrodipicolinate synthase: Sta7437_2527.
- (2S,4S)-4-Hydroxy-2,3,4,5-tetrahydrodipicolinate => 2,3,4,5-Tetrahydrodipicolinate. 2,3,4,5-Tetrahydrodipicolinate + NAD+ + H2O <=> (2S,4S)-4-Hydroxy-2,3,4,5-tetrahydrodipicolinate + NADH + H+ (R04198, EC 1.17.1.8). Catalysed by 4-hydroxy-tetrahydrodipicolinate reductase: Sta7437_1522.
- (2S,4S)-4-Hydroxy-2,3,4,5-tetrahydrodipicolinate => 2,3,4,5-Tetrahydrodipicolinate. 2,3,4,5-Tetrahydrodipicolinate + NADP+ + H2O <=> (2S,4S)-4-Hydroxy-2,3,4,5-tetrahydrodipicolinate + NADPH + H+ (R04199, EC 1.17.1.8). Catalysed by 4-hydroxy-tetrahydrodipicolinate reductase: Sta7437_1522.

Other genes on the map:
- Sta7437_2526: aspartate-semialdehyde dehydrogenase [K00133; EC 1.2.1.11]
